Xanthomonas citri pv. phaseoli var. fuscans CFBP7767

Carbohydrate-active enzymes of this genome, by CAZy family (locus or protein name [GenBank protein]).
Taxonomy ID: 473423
Lineage: cellular organisms; Bacteria; Pseudomonadati; Pseudomonadota; Gammaproteobacteria; Lysobacterales; Lysobacteraceae; Xanthomonas; Xanthomonas citri group; Xanthomonas citri
Glycoside Hydrolases (GH) in 97 proteins; GlycosylTransferases (GT) in 50 proteins; Polysaccharide Lyases (PL) in 5 proteins; Carbohydrate Esterases (CE) in 7 proteins; Carbohydrate-Binding Modules (CBM) in 14 proteins

GH1 (1): XcfCFBP7767P_19560 [ATS81586.1]
GH2 (5): XcfCFBP7767P_06590 [ATS79602.1]; XcfCFBP7767P_17240 [ATS81226.1]; XcfCFBP7767P_07770 [ATS79764.1]; XcfCFBP7767P_03370 [ATS79103.1]; XcfCFBP7767P_22130 [QTH25972.1]
GH3 (6): XcfCFBP7767P_20210 [ATS81690.1]; XcfCFBP7767P_17090 [ATS81201.1]; XcfCFBP7767P_09605 [ATS80049.1]; XcfCFBP7767P_22035 [ATS81962.1]; XcfCFBP7767P_07765 [ATS79763.1]; XcfCFBP7767P_16500 [QTH26211.1]
GH4 (1): XcfCFBP7767P_07740 [ATS79760.1]
GH5 (5): XcfCFBP7767P_23160 [ATS82119.1]; XcfCFBP7767P_23165 [ATS82120.1]; XcfCFBP7767P_01385 [ATS78808.1]; XcfCFBP7767P_09625 [ATS80052.1]; XcfCFBP7767P_23155 [ATS82456.1]
GH5+CBM2 (1): XcfCFBP7767P_02880 [ATS79023.1]
GH8 (1): XcfCFBP7767P_18365 [ATS81393.1]
GH9 (1): XcfCFBP7767P_13820 [ATS80692.1]
GH10 (2): XcfCFBP7767P_22125 [ATS81974.1]; XcfCFBP7767P_22150 [ATS81977.1]
GH12 (1): XcfCFBP7767P_05585 [ATS79446.1]
GH13 (6): XcfCFBP7767P_05670 [ATS79457.1]; XcfCFBP7767P_01845 [ATS78875.1]; XcfCFBP7767P_00160 [ATS78615.1]; XcfCFBP7767P_03845 [ATS79174.2]; XcfCFBP7767P_00165 [QTH25995.1]; XcfCFBP7767P_14315 [ATS80764.2]
GH15 (3): XcfCFBP7767P_18150 [ATS81363.1]; XcfCFBP7767P_21190 [ATS81833.1]; XcfCFBP7767P_07080 [ATS79665.1]
GH18 (1): XcfCFBP7767P_07780 [ATS79765.1]
GH19 (1): XcfCFBP7767P_14370 [ATS80770.2]
GH20 (1): XcfCFBP7767P_07775 [QTH26115.1]
GH23 (3): XcfCFBP7767P_13380 [ATS80631.1]; XcfCFBP7767P_23655 [ATS82497.1]; XcfCFBP7767P_18625 [ATS81430.2]
GH23+CBM50 (2): XcfCFBP7767P_05240 [ATS79390.1]; XcfCFBP7767P_14800 [ATS80838.1]
GH28 (2): XcfCFBP7767P_13045 [ATS80578.1]; XcfCFBP7767P_03135 [ATS79065.1]
GH29 (2): XcfCFBP7767P_17250 [ATS81228.1]; XcfCFBP7767P_07785 [ATS79766.1]
GH30 (1): XcfCFBP7767P_18155 [ATS81364.1]
GH31 (1): XcfCFBP7767P_14875 [ATS82338.1]
GH33 (1): XcfCFBP7767P_07700 [ATS79753.1]
GH35 (4): XcfCFBP7767P_14880 [ATS80847.1]; XcfCFBP7767P_07750 [ATS79761.1]; XcfCFBP7767P_07725 [ATS79757.1]; XcfCFBP7767P_13970 [ATS80705.2]
GH37 (1): XcfCFBP7767P_02825 (TreA) [ATS79019.1]
GH39 (1): XcfCFBP7767P_21055 [QTH25957.1]
GH43 (2): XcfCFBP7767P_22170 [ATS81981.1]; XcfCFBP7767P_13915 [QTH25840.1]
GH43+CBM91 (2): XcfCFBP7767P_22030 [ATS82435.1]; XcfCFBP7767P_00110 [ATS78607.1]
GH51 (1): XcfCFBP7767P_17540 [ATS81275.1]
GH53 (2): XcfCFBP7767P_17235 [ATS81225.1]; XcfCFBP7767P_02610 [QTH26034.1]
GH73 (1): XcfCFBP7767P_10575 [ATS80194.1]
GH74 (1): XcfCFBP7767P_14890 [QTH25857.1]
GH77 (1): XcfCFBP7767P_01840 [ATS78874.1]
GH84 (1): XcfCFBP7767P_20510 [ATS81729.1]
GH92 (3): XcfCFBP7767P_22900 [ATS82452.1]; XcfCFBP7767P_07730 [ATS79758.1]; XcfCFBP7767P_18135 [ATS81361.1]
GH94 (1): XcfCFBP7767P_21820 [ATS81929.1]
GH95 (2): XcfCFBP7767P_14870 [ATS80846.1]; XcfCFBP7767P_12900 [ATS80554.1]
GH97 (2): XcfCFBP7767P_14330 (fragment) [ATS80767.1]; XcfCFBP7767P_06585 [ATS79601.1]
GH98+CBM35 (1): XcfCFBP7767P_03960 [ATS79194.2]
GH103 (3): XcfCFBP7767P_23920 [ATS82520.1]; XcfCFBP7767P_03140 [ATS79066.1]; XcfCFBP7767P_22335 [QTH25978.1]
GH108 (1): XcfCFBP7767P_15750 [ATS80976.1]
GH115 (1): XcfCFBP7767P_21815 [ATS81928.1]
GH121 (1): XcfCFBP7767P_13920 [QTH25841.1]
GH125 (1): XcfCFBP7767P_07735 [ATS79759.1]
GH144 (1): XcfCFBP7767P_12745 [ATS80528.1]
GH146 (1): XcfCFBP7767P_13885 [QTH25839.1]
GH158 (1): XcfCFBP7767P_03810 [ATS79168.1]
GH186 (1): XcfCFBP7767P_22275 [QTH25976.1]
GHnc (6): XcfCFBP7767P_19000 [ATS81490.1]; XcfCFBP7767P_11600 [ATS80347.1]; XcfCFBP7767P_01780 [ATS78865.1]; XcfCFBP7767P_14410 [ATS80774.1]; XcfCFBP7767P_05515 (MltG) [ATS79435.1]; XcfCFBP7767P_03145 [ATS79067.1]
GT1 (2): XcfCFBP7767P_14165 [ATS80738.1]; XcfCFBP7767P_20470 [QTH25945.1]
GT2 (15): XcfCFBP7767P_18375 [ATS81394.1]; XcfCFBP7767P_18425 [ATS81400.1]; XcfCFBP7767P_19405 [ATS82401.1]; XcfCFBP7767P_18410 [ATS81399.1]; XcfCFBP7767P_14175 [ATS80740.1]; XcfCFBP7767P_20410 [ATS81718.1]; XcfCFBP7767P_05450 [ATS79424.1]; XcfCFBP7767P_19850 [ATS81632.1]; XcfCFBP7767P_09710 [ATS80063.1]; XcfCFBP7767P_15285 [ATS80908.1]; XcfCFBP7767P_18760 [ATS81451.1]; XcfCFBP7767P_21220 [ATS81838.1]; XcfCFBP7767P_02915 [ATS79027.1]; XcfCFBP7767P_11960 [ATS80405.1]; XcfCFBP7767P_07925 [QTH26118.1]
GT2+GT2 (1): XcfCFBP7767P_10440 [ATS80169.1]
GT2+GTnc (1): XcfCFBP7767P_07600 [ATS79736.1]
GT4 (6): XcfCFBP7767P_05115 [ATS79379.1]; XcfCFBP7767P_14230 [ATS80749.1]; XcfCFBP7767P_15255 [ATS80902.1]; XcfCFBP7767P_15250 [ATS80901.1]; XcfCFBP7767P_19550 [ATS81584.1]; XcfCFBP7767P_05800 [QTH26071.1]
GT4+GT4 (2): XcfCFBP7767P_18795 [ATS81457.1]; XcfCFBP7767P_18820 [QTH25925.1]
GT5 (1): XcfCFBP7767P_01825 [ATS78871.1]
GT9 (1): XcfCFBP7767P_05280 [ATS79396.1]
GT19 (1): XcfCFBP7767P_16695 (LpxB) [ATS81137.2]
GT20 (1): XcfCFBP7767P_07075 [ATS79664.1]
GT26 (1): XcfCFBP7767P_14205 [ATS80744.1]
GT28 (1): XcfCFBP7767P_03745 [ATS79156.1]
GT30 (1): XcfCFBP7767P_05815 [ATS79482.1]
GT32 (1): XcfCFBP7767P_13795 [QTH25834.1]
GT41 (1): XcfCFBP7767P_04620 [ATS79301.1]
GT51 (4): XcfCFBP7767P_18285 [ATS81382.1]; XcfCFBP7767P_07605 [ATS79737.1]; XcfCFBP7767P_07920 [ATS79787.1]; XcfCFBP7767P_06250 [QTH26078.1]
GT70 (1): XcfCFBP7767P_14215 [ATS80746.1]
GT94 (1): XcfCFBP7767P_14225 [ATS80748.1]
GT119 (2): XcfCFBP7767P_03740 (FtsW) [ATS79155.1]; XcfCFBP7767P_03130 (RodA) [ATS79064.1]
GT121 (2): XcfCFBP7767P_19855 [ATS81633.1]; XcfCFBP7767P_05805 [ATS79481.1]
GT136 (1): XcfCFBP7767P_18775 [ATS81454.1]
GTnc (2): XcfCFBP7767P_03500 [ATS79121.1]; XcfCFBP7767P_18455 [QTH25916.1]
PL1 (3): XcfCFBP7767P_08240 (fragment) [ATS79823.1]; XcfCFBP7767P_18630 [ATS81431.1]; XcfCFBP7767P_13035 [ATS80577.2]
PL4 (1): XcfCFBP7767P_05590 [ATS79447.1]
PL9 (1): XcfCFBP7767P_23745 [ATS82492.1]
CE4 (1): XcfCFBP7767P_01110 [ATS78766.1]
CE4+GH153 (1): XcfCFBP7767P_09715 [ATS80064.2]
CE9 (1): XcfCFBP7767P_03405 [ATS79107.1]
CE11 (1): XcfCFBP7767P_03775 [ATS79162.1]
CE12 (1): XcfCFBP7767P_00075 [ATS78602.1]
CE20 (2): XcfCFBP7767P_14885 [ATS82339.1]; XcfCFBP7767P_22020 [QTH25970.1]
CBM48+GH13 (5): XcfCFBP7767P_01855 [ATS78877.1]; XcfCFBP7767P_01835 [ATS78873.1]; XcfCFBP7767P_01830 [ATS78872.1]; XcfCFBP7767P_00155 [ATS78614.1]; XcfCFBP7767P_06890 [ATS79642.1]
CBM50 (3): XcfCFBP7767P_20070 [ATS81671.1]; XcfCFBP7767P_19880 [ATS81638.1]; XcfCFBP7767P_15110 [ATS80879.1]